MapMan bin: RNA processing > pre-mRNA splicing > spliceosome-associated non-snRNP MOS4-associated complex (MAC) > core components > component MAC3
Species: Hordeum vulgare
Database: MapMan bin assignment (PLAZA 5.0)
Identifier: 16.2.5.1.4
Parent bin: RNA processing > pre-mRNA splicing > spliceosome-associated non-snRNP MOS4-associated complex (MAC) > core components

Genes assigned to this bin (2):
- Horvu_MOREX_1H01G246800
- Horvu_MOREX_4H01G498600
